Pathway: Glyoxylate and dicarboxylate metabolism - Natronomonas salina
KEGG pathway nsal00630
Organism: Natronomonas salina (Prokaryotes > Archaea > Methanobacteriota > Natronomonas)
Derived from the reference map by orthology, which does not show that the pathway is active here.
Class: Metabolism > Carbohydrate metabolism

[Glyoxylate cycle (module M00012, complete in this genome)]
(1) Acetyl-CoA + Oxaloacetate <=> Citrate. Citrate + CoA <=> Acetyl-CoA + H2O + Oxaloacetate (R00351, EC 2.3.3.1, 2.3.3.5). Catalysed by citrate synthase: HWV07_08150.
(2) Citrate <=> cis-Aconitate. Citrate <=> cis-Aconitate + H2O (R01325, EC 4.2.1.3). Catalysed by aconitate hydratase: HWV07_10015.
(3) cis-Aconitate <=> Isocitrate. Isocitrate <=> cis-Aconitate + H2O (R01900, EC 4.2.1.3). Catalysed by aconitate hydratase: HWV07_10015.
(4) Isocitrate => Glyoxylate. Isocitrate <=> Succinate + Glyoxylate (R00479, EC 4.1.3.1). Catalysed by isocitrate/methylisocitrate lyase: HWV07_07390.
(5) Acetyl-CoA + Glyoxylate => (S)-Malate. L-Malyl-CoA <=> Acetyl-CoA + Glyoxylate (R00473, EC 4.1.3.24). Catalysed by bifunctional (S)-malyl-CoA lyase/thioesterase: HWV07_07395. Then: L-Malyl-CoA + H2O <=> (S)-Malate + CoA (R10612, EC 3.1.2.30). Catalysed by bifunctional (S)-malyl-CoA lyase/thioesterase: HWV07_07395.
(6) (S)-Malate <=> Oxaloacetate. (S)-Malate + NAD+ <=> Oxaloacetate + NADH + H+ (R00342, EC 1.1.1.37). Catalysed by malate dehydrogenase: HWV07_12380.

[Propanoyl-CoA metabolism, propanoyl-CoA => succinyl-CoA (module M00741, complete in this genome)]
(1) Propanoyl-CoA => (S)-Methylmalonyl-CoA. ATP + Propanoyl-CoA + HCO3- <=> ADP + Orthophosphate + (S)-Methylmalonyl-CoA (R01859, EC 6.4.1.3). Catalysed by acetyl-CoA/propionyl-CoA/long-chain acyl-CoA carboxylase, biotin carboxylase, biotin carboxyl carrier protein: HWV07_19510; acetyl-CoA/propionyl-CoA carboxylase carboxyl transferase subunit: HWV07_19500, HWV07_02670; acetyl-CoA/propionyl-CoA carboxylase, PccX subunit: HWV07_19505, HWV07_02665.
(2) (S)-Methylmalonyl-CoA => (R)-Methylmalonyl-CoA. (R)-Methylmalonyl-CoA <=> (S)-Methylmalonyl-CoA (R02765, EC 5.1.99.1). Catalysed by methylmalonyl-CoA/ethylmalonyl-CoA epimerase: HWV07_08920, mce (HWV07_14055).
(3) (R)-Methylmalonyl-CoA <=> Succinyl-CoA (R00833, EC 5.4.99.2). Catalysed by methylmalonyl-CoA mutase, N-terminal domain: HWV07_05005, HWV07_07250; methylmalonyl-CoA mutase, C-terminal domain: HWV07_04400.

[Further reactions]
* Acetyl-CoA => Acetoacetyl-CoA. 2 Acetyl-CoA <=> CoA + Acetoacetyl-CoA (R00238, EC 2.3.1.9). Catalysed by acetyl-CoA C-acetyltransferase: HWV07_01055, HWV07_02105, HWV07_02660, HWV07_04425.
* (R)-3-Hydroxybutanoyl-CoA => Crotonoyl-CoA. (R)-3-Hydroxybutanoyl-CoA <=> Crotonoyl-CoA + H2O (R03027, EC 4.2.1.55). Catalysed by 3-hydroxybutyryl-CoA dehydratase: HWV07_12340.
* (2S)-Ethylmalonyl-CoA <=> (2R)-Ethylmalonyl-CoA (R09979, EC 5.1.99.1). Catalysed by methylmalonyl-CoA/ethylmalonyl-CoA epimerase: HWV07_08920, mce.
* 2-Phosphoglycolate => Glycolate. 2-Phosphoglycolate + H2O <=> Glycolate + Orthophosphate (R01334, EC 3.1.3.18). Catalysed by phosphoglycolate phosphatase: HWV07_01350, HWV07_17385; phosphoglycolate phosphatase: HWV07_17310.
* Hydrogen peroxide => Oxygen. 2 Hydrogen peroxide <=> Oxygen + 2 H2O (R00009, EC 1.11.1.6). Catalysed by catalase: HWV07_19545.
* Glyoxylate + L-Glutamate => 2-Oxoglutarate + Glycine. Glycine + 2-Oxoglutarate <=> Glyoxylate + L-Glutamate (R00372, EC 2.6.1.44). Catalysed by alanine-glyoxylate transaminase / serine-glyoxylate transaminase / serine-pyruvate transaminase: HWV07_19370.
* Glyoxylate => Glycine. L-Alanine + Glyoxylate <=> Pyruvate + Glycine (R00369, EC 2.6.1.44). Catalysed by alanine-glyoxylate transaminase / serine-glyoxylate transaminase / serine-pyruvate transaminase: HWV07_19370.
* Glycine => L-Serine. 5,10-Methylenetetrahydrofolate + Glycine + H2O <=> Tetrahydrofolate + L-Serine (R00945, EC 2.1.2.1). Catalysed by glycine hydroxymethyltransferase: HWV07_19310.
* L-Serine + Glyoxylate <=> Hydroxypyruvate + Glycine (R00588, EC 2.6.1.45). Catalysed by alanine-glyoxylate transaminase / serine-glyoxylate transaminase / serine-pyruvate transaminase: HWV07_19370.
* Glycine => Ammonia. Glycine + Tetrahydrofolate + NAD+ <=> 5,10-Methylenetetrahydrofolate + Ammonia + CO2 + NADH + H+ (R01221, EC 1.4.1.27). Catalysed by glycine cleavage system P protein (glycine dehydrogenase) subunit 1: gcvPA (HWV07_18920); glycine cleavage system P protein (glycine dehydrogenase) subunit 2: gcvPB (HWV07_18925); dihydrolipoyl dehydrogenase: lpdA (HWV07_12990); glycine cleavage system T protein (aminomethyltransferase): gcvT (HWV07_18255), HWV07_13390; glycine cleavage system H protein: gcvH (HWV07_18245).
* Formate <=> CO2. Formate + NAD+ <=> H+ + CO2 + NADH (R00519, EC 1.17.1.9). Catalysed by formate dehydrogenase major subunit: HWV07_10520, HWV07_08435; formate dehydrogenase iron-sulfur subunit: HWV07_02535, HWV07_10515.
* D-Ribulose 1,5-bisphosphate => D-Ribulose 1-phosphate. D-Ribulose 1,5-bisphosphate + H2O <=> D-Ribulose 1-phosphate + Orthophosphate (R13090, EC 3.1.3.109). Catalysed by ribulose-1,5-bisphosphate 5-phosphatase: HWV07_02150.
* D-Ribulose 1-phosphate <=> Glycerone phosphate + Glycolaldehyde (R12696, EC 4.1.2.-). Catalysed by ribulose 1-phosphate aldolase: HWV07_02155.
* L-Glutamate => L-Glutamine. ATP + L-Glutamate + Ammonia <=> ADP + Orthophosphate + L-Glutamine (R00253, EC 6.3.1.2). Catalysed by glutamine synthetase: glnA (HWV07_19430), glnA (HWV07_07975).
* L-Glutamine + 2-Oxoglutarate => L-Glutamate. 2 L-Glutamate + 2 Oxidized ferredoxin <=> L-Glutamine + 2-Oxoglutarate + 2 Reduced ferredoxin + 2 H+ (R00021, EC 1.4.7.1). Catalysed by glutamate synthase (ferredoxin): gltB (HWV07_05345).
* D-Glycerate => 2-Phospho-D-glycerate. D-Glycerate + ATP <=> 2-Phospho-D-glycerate + ADP (R08572, EC 2.7.1.165). Catalysed by glycerate 2-kinase: HWV07_06225.
* Acetate => Acetyl-CoA. ATP + Acetate + CoA <=> AMP + Diphosphate + Acetyl-CoA (R00235, EC 6.2.1.1). Catalysed by acetyl-CoA synthetase: HWV07_06710, acs (HWV07_14175), acs (HWV07_14185), HWV07_15335.
* N-Formylderivatives => Formate. 10-Formyltetrahydrofolate + H2O <=> Formate + Tetrahydrofolate (R00944, EC 3.5.1.10). Catalysed by formyltetrahydrofolate deformylase: HWV07_17205.

[Modules complete in this genome]
* Glyoxylate cycle (M00012)
* Propanoyl-CoA metabolism, propanoyl-CoA => succinyl-CoA (M00741)
* Glycine cleavage system (M00621)
* Pentose bisphosphate pathway (nucleoside degradation), archaea, nucleoside/NMP => 3-PGA/glycerone phosphate (M00968)
